(R)-pantothenate biosynthesis in Halomonas lysinitropha

Class: Cofactor biosynthesis. Proteins placed by automatic annotation (unreviewed entries).

Sub-pathway: (R)-pantoate from 3-methyl-2-oxobutanoate
Step 1 of 2: 3-methyl-2-oxobutanoate hydroxymethyltransferase (EC 2.1.2.11). Genes: panB (HALO32_00513, A0A5K1I332)
  (6R)-5,10-methylene-5,6,7,8-tetrahydrofolate + 3-methyl-2-oxobutanoate + H2O = 2-dehydropantoate + (6S)-5,6,7,8-tetrahydrofolate [RHEA:11824]
Step 2 of 2: 2-dehydropantoate 2-reductase (EC 1.1.1.169). Genes: panE (HALO32_02380, A0A5K1I3T9)
  (R)-pantoate + NADP(+) = 2-dehydropantoate + NADPH + H(+) [RHEA:16233]

Sub-pathway: beta-alanine from L-aspartate
Step 1 of 1: aspartate 1-decarboxylase (EC 4.1.1.11). Genes: panD (HALO32_00511, A0A5K1I2R8)
  L-aspartate + H(+) = beta-alanine + CO2 [RHEA:19497]

Sub-pathway: (R)-pantothenate from (R)-pantoate and beta-alanine
Step 1 of 1: pantoate--beta-alanine ligase (AMP-forming) (EC 6.3.2.1). Genes: panC (HALO32_00512, A0A5K1I9J2)
  (R)-pantoate + beta-alanine + ATP = (R)-pantothenate + AMP + diphosphate + H(+) [RHEA:10912]
